Gluconeogenesis in Paenochrobactrum gallinarii

Class: Carbohydrate biosynthesis. Proteins placed by automatic annotation (unreviewed entries).

Member: glucose-6-phosphate isomerase (EC 5.3.1.9). Genes: pgi (FHS77_001177, A0A841LRE9)
  alpha-D-glucose 6-phosphate = beta-D-fructose 6-phosphate [RHEA:11816]
Member: triose-phosphate isomerase (EC 5.3.1.1). Genes: tpiA (FHS77_000122, A0A841M1Y9)
  D-glyceraldehyde 3-phosphate = dihydroxyacetone phosphate [RHEA:18585]
Member: phosphoenolpyruvate carboxykinase (ATP) (EC 4.1.1.49). Genes: pckA (FHS77_001312, A0A841M373)
  oxaloacetate + ATP = phosphoenolpyruvate + ADP + CO2 [RHEA:18617]
Member: pyruvate carboxylase (EC 6.4.1.1). Genes: FHS77_001989 (A0A841M7A3)
  hydrogencarbonate + pyruvate + ATP = oxaloacetate + ADP + phosphate + H(+) [RHEA:20844]
